Organism: Amycolatopsis marina. Proteins placed by automatic annotation (unreviewed entries).

Sub-pathway: L-glutamate from L-proline
Step 1 of 2: proline dehydrogenase (EC 1.5.5.2). Genes: SAMN05216266_101141 (A0A1I0VCE0), SAMN05216266_103161 (A0A1I0XFE7)
  L-proline + a quinone = (S)-1-pyrroline-5-carboxylate + a quinol + H(+) [RHEA:23784]
Step 2 of 2: L-glutamate gamma-semialdehyde dehydrogenase (EC 1.2.1.88). Genes: SAMN05216266_101140 (A0A1I0VCC2), SAMN05216266_12939 (A0A1I1CIU0)
  L-glutamate 5-semialdehyde + NAD(+) + H2O = L-glutamate + NADH + 2 H(+) [RHEA:30235]

Pathway: L-proline degradation into L-glutamate (amino-acid degradation) in Amycolatopsis marina.
